Reactions with no subsystem in Ferrovum myxofaciens P3G
Subsystem of EMBL GEMs Ferrovum myxofaciens P3G, a genome-scale metabolic model of Ferrovum myxofaciens P3G. It holds 10 reactions and 5 genes.

1. CYSS2, EC 2.5.1.47
   O-Acetyl-L-serine + Thiosulfate -> Acetate + S-Sulfo-L-cysteine  (cytosol)
   Genes: cysM [WP_031596178_1]

2. 3 hydroxyacyl CoA dehydratase  3 hydroxydodecanoyl CoA (ECOAH5_2)
   (S)-3-Hydroxydodecanoyl-CoA <-> H2O + Trans Dodec 2 enoyl CoA  (cytosol)

3. Glutaredoxin reductase (GRXR), EC 1.8.4.2
   Glutaredoxin (oxidized) + 2 Reduced glutathione -> Glutaredoxin (reduced) + Oxidized glutathione  (cytosol)
   Genes: grxD [WP_031596045_1] or grxC [WP_031597518_1]

4. 3 hydroxyacyl CoA dehydrogenase  acetoacetyl CoA (HACD1_2)
   Acetoacetyl-CoA + H+ + NADH <-> NAD+ + S 3 Hydroxybutyryl CoA  (cytosol)
   Genes: WP_031597000.1

5. 3 hydroxyacyl CoA dehydratase  3 hydroxybutanoyl CoA (ECOAH1_2)
   S 3 Hydroxybutyryl CoA <-> Crotonoyl-CoA + H2O  (cytosol)

6. IMP cyclohydrolase (ICH), EC 3.5.4.10
   5-Formamido-1-(5-phospho-D-ribosyl)imidazole-4-carboxamide -> H2O + IMP  (cytosol)

7. Acetohydroxy acid isomeroreductase (KARA1i), EC 1.1.1.86
   (S)-2-Acetolactate + H+ + NADPH -> (R)-2,3-Dihydroxy-3-methylbutanoate + NADP+  (cytosol)
   Genes: WP_031596593.1

8. 3-ketoacyl-CoA thiolase (KAT7), EC 2.3.1.9
   3-Oxohexadecanoyl-CoA + CoA -> Acetyl-CoA + Tetradecanoyl-CoA (n-C14:0CoA)  (cytosol)

9. Pyruvate synthase (POR_2)
   CoA + Pyruvate + Ferredoxin (oxidized form 4:2) <-> Acetyl-CoA + CO2 + H+ + Ferredoxin (reduced form 4:2)  (cytosol)

10. Biomass reaction (Growth)
   0.000215957 10-Formyltetrahydrofolate + 0.497466 L-Alanine + 0.000215957 S-Adenosyl-L-methionine + 0.286451 L-Arginine + 0.233442 L-Asparagine + 0.233442 L-Aspartate + 52.4155 ATP + 0.00504062 Calcium + 0.00504062 Chloride + 0.000557809 CoA + 9.68419e-05 Co2+ + 0.129292 CTP + 0.000686609 Cu2+ + 0.0886878 L-Cysteine + 0.0253397 DATP + 0.0261638 DCTP + 0.0261638 DGTP + 0.0253397 DTTP + 0.000215957 FAD + 0.00650293 Fe2+ + 0.00756142 Fe3+ + 0.254849 L-Glutamine + 0.254849 L-Glutamate + 0.59329 Glycine + 0.208303 GTP + 47.0666 H2O + 0.0917461 L-Histidine + 0.281354 L-Isoleucine + 0.189029 Potassium + 0.436303 L-Leucine + 0.332324 L-Lysine + 0.148832 L-Methionine + 0.00840103 Magnesium + 0.000215957 5,10-Methylenetetrahydrofolate + 0.000669178 Mn2+ + 9.68419e-05 Menaquinol 8 + 0.00177318 NAD+ + 0.000432883 NADP+ + 0.179414 L-Phenylalanine + 0.214074 L-Proline + 0.000215957 Pyridoxal 5'-phosphate + 0.000215957 Riboflavin + 0.208977 L-Serine + 0.004201 Sulfate + 0.000215957 5,6,7,8-Tetrahydrofolate + 0.000215957 Thiamine diphosphate + 0.245675 L-Threonine + 0.0550478 L-Tryptophan + 0.133541 L-Tyrosine + 0.0968419 Undecaprenyl-diphospho-N-acetylmuramoyl-(N-acetylglucosamine)-L-ala-D-glu-meso-2,6-diaminopimeloyl-D-ala-D-ala + 0.139553 UTP + 0.409798 L-Valine + 0.000330231 Zinc -> 52.2462 ADP + 52.2462 H+ + 52.242 Phosphate + 0.749462 Diphosphate  (cytosol)

Genes: cysM, grxD, grxC, WP_031597000.1, WP_031596593.1